Cell cycle organisation > cell cycle control > cyclin-dependent regulation > cyclin-dependent protein kinase complex > scaffolding component CKS
Oropetium thomaeum, MapMan bin assignment (PLAZA 5.0)

Identifier: 13.1.1.2.8
Parent bin: Cell cycle organisation > cell cycle control > cyclin-dependent regulation > cyclin-dependent protein kinase complex

Genes assigned to this bin (1):
- Ot_Chr4_g00066
